A KEGG organism pathway
Organism: Berryella wangjianweii (Prokaryotes > Bacteria > Actinomycetota > Berryella)
Genes are placed on KEGG's reference pathway by orthology. The organism may not use every step.

Reactions:
- D-Fructose 1,6-bisphosphate => D-Fructose 6-phosphate. D-Fructose 1,6-bisphosphate + H2O <=> D-Fructose 6-phosphate + Orthophosphate (R00762, EC 3.1.3.11). Catalysed by fructose-1,6-bisphosphatase II: glpX (HLV38_01930).
- D-Fructose 1,6-bisphosphate <=> D-Glyceraldehyde 3-phosphate. D-Fructose 1,6-bisphosphate <=> Glycerone phosphate + D-Glyceraldehyde 3-phosphate (R01068, EC 4.1.2.13). Catalysed by fructose-bisphosphate aldolase / 6-deoxy-5-ketofructose 1-phosphate synthase: HLV38_04495.
- D-Glyceraldehyde 3-phosphate <=> Glycerone phosphate (R01015, EC 5.3.1.1). Catalysed by triosephosphate isomerase (TIM): HLV38_02490.
- D-Fructose 1-phosphate <=> Glycerone phosphate + D-Glyceraldehyde (R02568, EC 4.1.2.13). Catalysed by fructose-bisphosphate aldolase / 6-deoxy-5-ketofructose 1-phosphate synthase: HLV38_04495.
- D-Allose 6-phosphate <=> D-Allulose 6-phosphate (R09030, EC 5.3.1.6). Catalysed by ribose 5-phosphate isomerase B: rpiB (HLV38_04310).

This pathway is Fructose and mannose metabolism - Berryella wangjianweii.
KEGG pathway bwa00051
Class: Metabolism > Carbohydrate metabolism
